Prephenate biosynthesis in Mycobacterium bourgelatii

Class: Metabolic intermediate biosynthesis. Proteins placed by automatic annotation (unreviewed entries).

Sub-pathway: prephenate from chorismate
Step 1 of 1: chorismate mutase (EC 5.4.99.5). Genes: MBOU_28060 (A0A7I9YQ17)
  chorismate = prephenate [RHEA:13897]
